Protein glycosylation in Mycobacterium timonense

Class: Protein modification. Proteins placed by automatic annotation (unreviewed entries).

Other members. Genes: pmt (MTIM_05080, A0A7I9Z0X1)
